Organism: Pannonibacter tanglangensis. Proteins placed by automatic annotation (unreviewed entries).

Sub-pathway: glycine from L-serine
Step 1 of 1: glycine hydroxymethyltransferase (EC 2.1.2.1). Genes: glyA (GWI72_07885, A0A7X5J961)
  (6R)-5,10-methylene-5,6,7,8-tetrahydrofolate + glycine + H2O = (6S)-5,6,7,8-tetrahydrofolate + L-serine [RHEA:15481]

Pathway: glycine biosynthesis (amino-acid biosynthesis) in Pannonibacter tanglangensis.
